Acetyl-CoA biosynthesis in Orbus hercynius

Class: Metabolic intermediate biosynthesis. Proteins placed by automatic annotation (unreviewed entries).

Sub-pathway: acetyl-CoA from acetate
Step 1 of 2: acetate kinase (EC 2.7.2.1). Genes: ackA (DES39_0849, A0A495RJS0)
  acetate + ATP = acetyl phosphate + ADP [RHEA:11352]
Step 2 of 2: phosphate acetyltransferase (EC 2.3.1.8). Genes: DES39_0848 (A0A495RLD2)
  acetyl-CoA + phosphate = acetyl phosphate + CoA [RHEA:19521]
